One subsystem of EMBL GEMs Lentzea albidocapillata NRRL B 24057, a genome-scale metabolic model of Lentzea albidocapillata NRRL B 24057: 6 reactions and 7 genes.
The model file names no subsystems; reactions are grouped by the subsystem or pathway that their identifiers have in BiGG, VMH, KEGG or MetaCyc, so a group may be only a fragment of its pathway.

1. Malate synthase, EC 2.3.3.9
   Acetyl-CoA + Glyoxylate + H2O => CoA + H+ + L-Malate  (cytosol)
   Genes: WP_030479690.1

2. Malic enzyme (NAD), EC 1.1.1.39
   L-Malate + NAD+ => CO2 + NADH + Pyruvate  (cytosol)
   Genes: WP_030476599.1

3. Malic enzyme (NADP), EC 1.1.1.40
   L-Malate + NADP+ => CO2 + NADPH + Pyruvate  (cytosol)
   Genes: WP_030476599.1 or WP_030480668.1

4. Inorganic diphosphatase, EC 3.6.1.1
   H2O + Diphosphate => H+ + 2 Phosphate  (cytosol)
   Genes: WP_030479293.1 or WP_030482105.1 or WP_084402012.1

5. Inorganic triphosphatase, EC 3.6.1.25
   H2O + Inorganic triphosphate => H+ + Phosphate + Diphosphate  (cytosol)
   Genes: WP_030479293.1 or WP_030482105.1

6. Phosphoenolpyruvate carboxykinase, EC 4.1.1.49
   ATP + Oxaloacetate => ADP + CO2 + Phosphoenolpyruvate  (cytosol)
   Genes: WP_030480117.1

Subsystem: Anaplerotic Reactions